# Citrate cycle (TCA cycle) - Chitinimonas koreensis
KEGG pathway cks00020
Organism: Chitinimonas koreensis (Prokaryotes > Bacteria > Betaproteobacteria > Chitinimonas)
Projected from a reference pathway through KEGG orthologs, so not all of it need apply to this organism.
Class: Metabolism > Carbohydrate metabolism

Citrate cycle, first carbon oxidation, oxaloacetate => 2-oxoglutarate (module M00010, complete in this genome)
Step 1: Oxaloacetate + Acetyl-CoA <=> Citrate. Citrate + CoA <=> Acetyl-CoA + H2O + Oxaloacetate (R00351, EC 2.3.3.1, 2.3.3.5). Catalysed by citrate synthase: gltA (H9L41_13825), H9L41_13985; 2-methylcitrate synthase: prpC (H9L41_13760).
Step 2: Citrate <=> Isocitrate. Citrate <=> cis-Aconitate + H2O (R01325, EC 4.2.1.3). Catalysed by aconitate hydratase 2 / 2-methylisocitrate dehydratase: acnB (H9L41_16945); aconitate hydratase A / 2-methylisocitrate dehydratase: acnA (H9L41_16955). Then: Isocitrate <=> cis-Aconitate + H2O (R01900, EC 4.2.1.3). Catalysed by aconitate hydratase 2 / 2-methylisocitrate dehydratase: acnB; aconitate hydratase A / 2-methylisocitrate dehydratase: acnA. Alternatively: Citrate <=> Isocitrate (R01324, EC 4.2.1.3). Catalysed by aconitate hydratase 2 / 2-methylisocitrate dehydratase: acnB; aconitate hydratase A / 2-methylisocitrate dehydratase: acnA.
Step 3: Isocitrate => 2-Oxoglutarate. Isocitrate + NADP+ <=> Oxalosuccinate + NADPH + H+ (R01899, EC 1.1.1.42). Catalysed by isocitrate dehydrogenase: icd (H9L41_02835). Then: Oxalosuccinate <=> 2-Oxoglutarate + CO2 (R00268, EC 1.1.1.42). Catalysed by isocitrate dehydrogenase: icd. Alternatively: Isocitrate + NADP+ <=> 2-Oxoglutarate + CO2 + NADPH + H+ (R00267, EC 1.1.1.42). Catalysed by isocitrate dehydrogenase: icd.

Pyruvate oxidation, pyruvate => acetyl-CoA (module M00307, complete in this genome)
Step 1: Pyruvate + Thiamin diphosphate => 2-(alpha-Hydroxyethyl)thiamine diphosphate. Pyruvate + Thiamin diphosphate <=> 2-(alpha-Hydroxyethyl)thiamine diphosphate + CO2 (R00014, EC 1.2.4.1). Catalysed by pyruvate dehydrogenase E1 component: aceE (H9L41_09545).
Step 2: 2-(alpha-Hydroxyethyl)thiamine diphosphate + Enzyme N6-(lipoyl)lysine <=> [Dihydrolipoyllysine-residue acetyltransferase] S-acetyldihydrolipoyllysine + Thiamin diphosphate (R03270, EC 1.2.4.1). Catalysed by pyruvate dehydrogenase E1 component: aceE.
Step 3: [Dihydrolipoyllysine-residue acetyltransferase] S-acetyldihydrolipoyllysine <=> Acetyl-CoA + Enzyme N6-(dihydrolipoyl)lysine. Acetyl-CoA + Enzyme N6-(dihydrolipoyl)lysine <=> CoA + [Dihydrolipoyllysine-residue acetyltransferase] S-acetyldihydrolipoyllysine (R02569, EC 2.3.1.12). Catalysed by pyruvate dehydrogenase E2 component (dihydrolipoyllysine-residue acetyltransferase): aceF (H9L41_09540).
  Alternative to steps 1-3: Pyruvate => Acetyl-CoA. Pyruvate + CoA + NAD+ <=> Acetyl-CoA + CO2 + NADH + H+ (R00209, EC 1.2.1.104). Catalysed by pyruvate dehydrogenase E1 component: aceE; dihydrolipoyl dehydrogenase: lpdA (H9L41_13810); pyruvate dehydrogenase E2 component (dihydrolipoyllysine-residue acetyltransferase): aceF.
Step 4: Enzyme N6-(dihydrolipoyl)lysine <=> Enzyme N6-(lipoyl)lysine. Enzyme N6-(dihydrolipoyl)lysine + NAD+ <=> Enzyme N6-(lipoyl)lysine + NADH + H+ (R07618, EC 1.8.1.4). Catalysed by dihydrolipoyl dehydrogenase: lpdA.

Citrate cycle (TCA cycle, Krebs cycle) (module M00009, partly present)
Step 1: Acetyl-CoA + Oxaloacetate <=> Citrate. Reaction R00351 (gltA, H9L41_13985, prpC), as in step 1 of module M00010.
Step 2: Citrate <=> Isocitrate. Reaction R01325 (acnB, acnA), as in step 2 of module M00010. Then: Reaction R01900 (acnB, acnA), as in step 2 of module M00010. Alternatively: Reaction R01324 (acnB, acnA), as in step 2 of module M00010.
Step 3: Isocitrate => 2-Oxoglutarate. Reaction R01899 (icd), as in step 3 of module M00010. Then: Reaction R00268 (icd), as in step 3 of module M00010. Alternatively: Reaction R00267 (icd), as in step 3 of module M00010.
Step 4: 2-Oxoglutarate + Enzyme N6-(lipoyl)lysine => [Dihydrolipoyllysine-residue succinyltransferase] S-succinyldihydrolipoyllysine. 2-Oxoglutarate + Thiamin diphosphate <=> 3-Carboxy-1-hydroxypropyl-ThPP + CO2 (R00621, EC 1.2.4.2). Catalysed by 2-oxoglutarate dehydrogenase E1 component: H9L41_13820. Then: 3-Carboxy-1-hydroxypropyl-ThPP + Enzyme N6-(lipoyl)lysine <=> [Dihydrolipoyllysine-residue succinyltransferase] S-succinyldihydrolipoyllysine + Thiamin diphosphate (R03316, EC 1.2.4.2). Catalysed by 2-oxoglutarate dehydrogenase E1 component: H9L41_13820. Alternatively: 2-Oxoglutarate + Enzyme N6-(lipoyl)lysine <=> [Dihydrolipoyllysine-residue succinyltransferase] S-succinyldihydrolipoyllysine + CO2 (R01700, EC 1.2.4.2). Catalysed by 2-oxoglutarate dehydrogenase E1 component: H9L41_13820.
Step 5: [Dihydrolipoyllysine-residue succinyltransferase] S-succinyldihydrolipoyllysine <=> Succinyl-CoA + Enzyme N6-(dihydrolipoyl)lysine. Succinyl-CoA + Enzyme N6-(dihydrolipoyl)lysine <=> CoA + [Dihydrolipoyllysine-residue succinyltransferase] S-succinyldihydrolipoyllysine (R02570, EC 2.3.1.61). Catalysed by 2-oxoglutarate dehydrogenase E2 component (dihydrolipoamide succinyltransferase): odhB (H9L41_13815).
Step 6: Enzyme N6-(dihydrolipoyl)lysine <=> Enzyme N6-(lipoyl)lysine. Reaction R07618 (lpdA), as in step 4 of module M00307.
Step 7: Succinyl-CoA <=> Succinate. ATP + Succinate + CoA <=> ADP + Orthophosphate + Succinyl-CoA (R00405, EC 6.2.1.5). Catalysed by succinyl-CoA synthetase alpha subunit: sucD (H9L41_13800); succinyl-CoA synthetase beta subunit: sucC (H9L41_13805).
Step 8: Succinate <=> Fumarate. Quinone + Succinate <=> Hydroquinone + Fumarate (R02164, EC 1.3.5.1). Catalysed by succinate dehydrogenase flavoprotein subunit: sdhA (H9L41_13840); succinate dehydrogenase iron-sulfur subunit: H9L41_13835; succinate dehydrogenase cytochrome b subunit: sdhC (H9L41_13850); succinate dehydrogenase membrane anchor subunit: sdhD (H9L41_13845).
Step 9: Fumarate <=> (S)-Malate. (S)-Malate <=> Fumarate + H2O (R01082, EC 4.2.1.2). Catalysed by fumarate hydratase, class I: H9L41_17555; fumarate hydratase, class II: fumC (H9L41_03585).
Step 10: (S)-Malate => Oxaloacetate. Reaction R00342 or R00361. No gene is listed for this step.

Further reactions
  Oxaloacetate => Phosphoenolpyruvate. GTP + Oxaloacetate <=> GDP + Phosphoenolpyruvate + CO2 (R00431, EC 4.1.1.32). Catalysed by phosphoenolpyruvate carboxykinase (GTP): H9L41_18875.
  Oxaloacetate => Phosphoenolpyruvate. ITP + Oxaloacetate <=> IDP + Phosphoenolpyruvate + CO2 (R00726, EC 4.1.1.32). Catalysed by phosphoenolpyruvate carboxykinase (GTP): H9L41_18875.

Modules complete in this genome
  Citrate cycle, first carbon oxidation, oxaloacetate => 2-oxoglutarate (M00010)
  Pyruvate oxidation, pyruvate => acetyl-CoA (M00307)
